Organism: Kalanchoe laxiflora
Source: KlaxifloraCyc enzyme list, placed on PMN pathways by enzyme name (computationally predicted pathway/genome database)

Reaction steps:
1. an sn-glycerol 3-phosphate + H2O => an alcohol + sn-glycerol 3-phosphate + H+ (EC 3.1.4.46)
   enzyme: glycerophosphoryl diester phosphodiesterase, encoded by Kalax.1134s0010, Kalax.0130s0102, Kalax.0100s0103, Kalax.0017s0179, Kalax.0265s0037, Kalax.0345s0038, Kalax.0063s0074, Kalax.0320s0035, Kalax.0165s0023, Kalax.0062s0049, Kalax.0279s0036, Kalax.0416s0016, Kalax.0559s0020
2. an electron-transfer quinone + sn-glycerol 3-phosphate [in] => an electron-transfer quinol + glycerone phosphate [in] (EC 1.1.5.3; location: inner membrane (sensu Gram-negative Bacteria))
   no enzyme is linked to this step in the database

Genes (13): Kalax.1134s0010, Kalax.0130s0102, Kalax.0100s0103, Kalax.0017s0179, Kalax.0265s0037, Kalax.0345s0038, Kalax.0063s0074, Kalax.0320s0035, Kalax.0165s0023, Kalax.0062s0049, Kalax.0279s0036, Kalax.0416s0016, Kalax.0559s0020

This is the pathway glycerophosphodiester degradation

Identifier: PWY-6952
Pathway class: Glycerol Degradation
Linked pathways: glycerone phosphate -> glycolysis I (from glucose 6-phosphate)
Evidence in the reference record: experimental

Summary (from the reference record of this pathway):
Escherichia coli K12 possesses two systems the salvage of glycerophosphoryl diesters, the Glp system and the Ugp system.

In the Glp system, the glpQ gene encodes a periplasmic glycerophosphoryl diester phosphodiesterase (periplasmic GDP) which hydrolyzes deacylated phospholipids to an alcohol and sn-glycerol 3-phosphate. The latter is then transported into the cell by the GlpT transporter. Periplasmic GDP is specific for the glycerophospho- moiety of the substrate, while the alcohol can be any one of several alcohols. This provides the cell with the capability of channeling a wide variety of glycerophosphodiesters into the glpQT-encoded dissimilatory system.

In the Ugp system the diesters are hydrolyzed during transport at the cytoplasmic side of the inner membrane to sn-glycerol 3-phosphate and an alcohol by a cytoplasmic GDP, an enzyme encoded by the ugpQ gene. The Ugp system is induced when the cells are starved for inorganic phospate, which is generates phosphate by the system [PMID 1851953].

In Escherichia coli sn-glycerol 3-phosphate can be further metabolized to glycerone phosphate by either of two membrane-bound enzymes, depending on the growth conditions. The presumed role of this process is the salvage of glycerol and glycerol phosphates generated by the breakdown of phospholipids and triacylglycerol. Under aerobic conditions, a homodimeric aerobic glycerol-3-P dehydrogenase (encoded by the glpD gene) is produced, which can accept either oxygen or nitrate as the electron acceptor [PMID 340460]. Under anaerobic conditions, a different glycerol-3-P dehydrogenase is preferentially expressed. This tri-heteromeric protein complex, which is encoded by the glpACB operon, channels the electrons from sn-glycerol 3-phosphate to either fumarate or nitrate [PMID 3286606].
